Aromatic Compounds Degradation, B Ketoadipate pathway in Ignatzschineria larvae DSM 13226
Subsystem of EMBL GEMs Ignatzschineria larvae DSM 13226, a genome-scale metabolic model of Ignatzschineria larvae DSM 13226. It holds 4 reactions and 1 gene.
The model file names no subsystems; reactions are grouped by the subsystem or pathway that their identifiers have in BiGG, VMH, KEGG or MetaCyc, so a group may be only a fragment of its pathway.

1. Protocatechuate 3 4 dioxygenase, EC 1.13.11.3
   O2 + 3,4-Dihydroxybenzoate => 2 H+ + Cis,cis-Butadiene-1,2,4-tricarboxylate  (cytosol)

2. MUCCY kt, EC 5.5.1.2
   H+ + Cis,cis-Butadiene-1,2,4-tricarboxylate => 4-Carboxymuconolactone  (cytosol)

3. 4CMLCL kt, EC 4.1.1.44
   H+ + 4-Carboxymuconolactone => CO2 + 5-Oxo-4,5-dihydrofuran-2-acetate  (cytosol)

4. 3-oxoadipate enol-lactone hydrolase, EC 3.1.1.24
   H2O + 5-Oxo-4,5-dihydrofuran-2-acetate => H+ + 3-Oxoadipate  (cytosol)
   Genes: WP_026878543.1